Organism: Magnolia biondii
Source: MapMan bin assignment (PLAZA 5.0)

Genes assigned to this bin (1):
- MBI02_g23401_MAGBIO

MapMan bin: RNA processing > pre-mRNA splicing > spliceosome-associated non-snRNP MOS4-associated complex (MAC) > associated components > component SYF2
Identifier: 16.2.5.2.7
Parent bin: RNA processing > pre-mRNA splicing > spliceosome-associated non-snRNP MOS4-associated complex (MAC) > associated components
